Organism: Heyndrickxia shackletonii. Proteins placed by automatic annotation (unreviewed entries).

Sub-pathway: phenylpyruvate from prephenate
Step 1 of 1: prephenate dehydratase (EC 4.2.1.51). Genes: pheA (AN964_07855, A0A0Q3WUU8)
  prephenate + H(+) = 3-phenylpyruvate + CO2 + H2O [RHEA:21648]

Pathway: L-phenylalanine biosynthesis (amino-acid biosynthesis) in Heyndrickxia shackletonii.
